Pathway: Fatty acid biosynthesis - Clostridium kluyveri DSM 555
KEGG pathway ckl00061
Organism: Clostridium kluyveri DSM 555 (Prokaryotes > Bacteria > Clostridia > Clostridium)
Projected from a reference pathway through KEGG orthologs, so not all of it need apply to this organism.
Class: Metabolism > Lipid metabolism

Fatty acid biosynthesis, elongation (module M00083, complete in this genome)
Step 1: Acetyl-[acyl-carrier protein] + Malonyl-[acyl-carrier protein] => Acetoacetyl-[acp]. Acetyl-[acyl-carrier protein] + Malonyl-[acyl-carrier protein] <=> Acetoacetyl-[acp] + CO2 + Acyl-carrier protein (R04355, EC 2.3.1.179). Catalysed by 3-oxoacyl-[acyl-carrier-protein] synthase II: fabF (CKL_0107).
Step 2: Acetoacetyl-[acp] <=> (3R)-3-Hydroxybutanoyl-[acyl-carrier protein]. (3R)-3-Hydroxybutanoyl-[acyl-carrier protein] + NADP+ <=> Acetoacetyl-[acp] + NADPH + H+ (R04533, EC 1.1.1.100). Catalysed by 3-oxoacyl-[acyl-carrier protein] reductase: fabG1 (CKL_0106), CKL_0780, fabG2 (CKL_2102).
Step 3: (3R)-3-Hydroxybutanoyl-[acyl-carrier protein] <=> But-2-enoyl-[acyl-carrier protein]. (3R)-3-Hydroxybutanoyl-[acyl-carrier protein] <=> But-2-enoyl-[acyl-carrier protein] + H2O (R04428, EC 4.2.1.59). Catalysed by 3-hydroxyacyl-[acyl-carrier-protein] dehydratase: fabZ (CKL_0109).
Step 4: But-2-enoyl-[acyl-carrier protein] <=> Butyryl-[acp]. Butyryl-[acp] + NAD+ <=> But-2-enoyl-[acyl-carrier protein] + NADH + H+ (R04429, EC 1.3.1.9). Catalysed by enoyl-[acyl-carrier protein] reductase II: fabI (CKL_0104).
Step 5: Butyryl-[acp] + Malonyl-[acyl-carrier protein] => 3-Oxohexanoyl-[acp]. Butyryl-[acp] + Malonyl-[acyl-carrier protein] <=> 3-Oxohexanoyl-[acp] + CO2 + Acyl-carrier protein (R04952, EC 2.3.1.179). Catalysed by 3-oxoacyl-[acyl-carrier-protein] synthase II: fabF.
Step 6: 3-Oxohexanoyl-[acp] <=> (3R)-3-Hydroxyhexanoyl-[acyl-carrier protein]. (3R)-3-Hydroxyhexanoyl-[acyl-carrier protein] + NADP+ <=> 3-Oxohexanoyl-[acp] + NADPH + H+ (R04953, EC 1.1.1.100). Catalysed by 3-oxoacyl-[acyl-carrier protein] reductase: fabG1, CKL_0780, fabG2.
Step 7: (3R)-3-Hydroxyhexanoyl-[acyl-carrier protein] <=> trans-Hex-2-enoyl-[acp]. (3R)-3-Hydroxyhexanoyl-[acyl-carrier protein] <=> trans-Hex-2-enoyl-[acp] + H2O (R04954, EC 4.2.1.59). Catalysed by 3-hydroxyacyl-[acyl-carrier-protein] dehydratase: fabZ.
Step 8: trans-Hex-2-enoyl-[acp] <=> Hexanoyl-[acp]. Hexanoyl-[acp] + NAD+ <=> trans-Hex-2-enoyl-[acp] + NADH + H+ (R04955, EC 1.3.1.9). Catalysed by enoyl-[acyl-carrier protein] reductase II: fabI.
Step 9: Hexanoyl-[acp] + Malonyl-[acyl-carrier protein] => 3-Oxooctanoyl-[acp]. Hexanoyl-[acp] + Malonyl-[acyl-carrier protein] <=> 3-Oxooctanoyl-[acp] + CO2 + Acyl-carrier protein (R04957, EC 2.3.1.179). Catalysed by 3-oxoacyl-[acyl-carrier-protein] synthase II: fabF.
Step 10: 3-Oxooctanoyl-[acp] <=> (3R)-3-Hydroxyoctanoyl-[acyl-carrier protein]. (3R)-3-Hydroxyoctanoyl-[acyl-carrier protein] + NADP+ <=> 3-Oxooctanoyl-[acp] + NADPH + H+ (R04536, EC 1.1.1.100). Catalysed by 3-oxoacyl-[acyl-carrier protein] reductase: fabG1, CKL_0780, fabG2.
Step 11: (3R)-3-Hydroxyoctanoyl-[acyl-carrier protein] <=> trans-Oct-2-enoyl-[acp]. (3R)-3-Hydroxyoctanoyl-[acyl-carrier protein] <=> trans-Oct-2-enoyl-[acp] + H2O (R04537, EC 4.2.1.59). Catalysed by 3-hydroxyacyl-[acyl-carrier-protein] dehydratase: fabZ.
Step 12: trans-Oct-2-enoyl-[acp] <=> Octanoyl-[acp]. Octanoyl-[acp] + NAD+ <=> trans-Oct-2-enoyl-[acp] + NADH + H+ (R04958, EC 1.3.1.9). Catalysed by enoyl-[acyl-carrier protein] reductase II: fabI.
Step 13: Octanoyl-[acp] + Malonyl-[acyl-carrier protein] => 3-Oxodecanoyl-[acp]. Octanoyl-[acp] + Malonyl-[acyl-carrier protein] <=> 3-Oxodecanoyl-[acp] + CO2 + Acyl-carrier protein (R04960, EC 2.3.1.179). Catalysed by 3-oxoacyl-[acyl-carrier-protein] synthase II: fabF.
Step 14: 3-Oxodecanoyl-[acp] <=> (3R)-3-Hydroxydecanoyl-[acyl-carrier protein]. (3R)-3-Hydroxydecanoyl-[acyl-carrier protein] + NADP+ <=> 3-Oxodecanoyl-[acp] + NADPH (R04534, EC 1.1.1.100). Catalysed by 3-oxoacyl-[acyl-carrier protein] reductase: fabG1, CKL_0780, fabG2.
Step 15: (3R)-3-Hydroxydecanoyl-[acyl-carrier protein] <=> trans-Dec-2-enoyl-[acp]. (3R)-3-Hydroxydecanoyl-[acyl-carrier protein] <=> trans-Dec-2-enoyl-[acp] + H2O (R04535, EC 4.2.1.59). Catalysed by 3-hydroxyacyl-[acyl-carrier-protein] dehydratase: fabZ.
Step 16: trans-Dec-2-enoyl-[acp] <=> Decanoyl-[acp]. Decanoyl-[acp] + NAD+ <=> trans-Dec-2-enoyl-[acp] + NADH + H+ (R04961, EC 1.3.1.9). Catalysed by enoyl-[acyl-carrier protein] reductase II: fabI.
Step 17: Decanoyl-[acp] + Malonyl-[acyl-carrier protein] => 3-Oxododecanoyl-[acp]. Decanoyl-[acp] + Malonyl-[acyl-carrier protein] <=> 3-Oxododecanoyl-[acp] + CO2 + Acyl-carrier protein (R04963, EC 2.3.1.179). Catalysed by 3-oxoacyl-[acyl-carrier-protein] synthase II: fabF.
Step 18: 3-Oxododecanoyl-[acp] <=> (3R)-3-Hydroxydodecanoyl-[acyl-carrier protein]. (3R)-3-Hydroxydodecanoyl-[acyl-carrier protein] + NADP+ <=> 3-Oxododecanoyl-[acp] + NADPH + H+ (R04964, EC 1.1.1.100). Catalysed by 3-oxoacyl-[acyl-carrier protein] reductase: fabG1, CKL_0780, fabG2.
Step 19: (3R)-3-Hydroxydodecanoyl-[acyl-carrier protein] <=> trans-Dodec-2-enoyl-[acp]. (3R)-3-Hydroxydodecanoyl-[acyl-carrier protein] <=> trans-Dodec-2-enoyl-[acp] + H2O (R04965, EC 4.2.1.59). Catalysed by 3-hydroxyacyl-[acyl-carrier-protein] dehydratase: fabZ.
Step 20: trans-Dodec-2-enoyl-[acp] <=> Dodecanoyl-[acyl-carrier protein]. Dodecanoyl-[acyl-carrier protein] + NAD+ <=> trans-Dodec-2-enoyl-[acp] + NADH + H+ (R04724, EC 1.3.1.9). Catalysed by enoyl-[acyl-carrier protein] reductase II: fabI.
Step 21: Dodecanoyl-[acyl-carrier protein] + Malonyl-[acyl-carrier protein] => 3-Oxotetradecanoyl-[acp]. Dodecanoyl-[acyl-carrier protein] + Malonyl-[acyl-carrier protein] <=> 3-Oxotetradecanoyl-[acp] + CO2 + Acyl-carrier protein (R04726, EC 2.3.1.179). Catalysed by 3-oxoacyl-[acyl-carrier-protein] synthase II: fabF.
Step 22: 3-Oxotetradecanoyl-[acp] <=> (3R)-3-Hydroxytetradecanoyl-[acyl-carrier protein]. (3R)-3-Hydroxytetradecanoyl-[acyl-carrier protein] + NADP+ <=> 3-Oxotetradecanoyl-[acp] + NADPH + H+ (R04566, EC 1.1.1.100). Catalysed by 3-oxoacyl-[acyl-carrier protein] reductase: fabG1, CKL_0780, fabG2.
Step 23: (3R)-3-Hydroxytetradecanoyl-[acyl-carrier protein] <=> trans-Tetradec-2-enoyl-[acp]. (3R)-3-Hydroxytetradecanoyl-[acyl-carrier protein] <=> trans-Tetradec-2-enoyl-[acp] + H2O (R04568, EC 4.2.1.59). Catalysed by 3-hydroxyacyl-[acyl-carrier-protein] dehydratase: fabZ.
Step 24: trans-Tetradec-2-enoyl-[acp] <=> Tetradecanoyl-[acp]. Tetradecanoyl-[acp] + NAD+ <=> trans-Tetradec-2-enoyl-[acp] + NADH + H+ (R04966, EC 1.3.1.9). Catalysed by enoyl-[acyl-carrier protein] reductase II: fabI.
Step 25: Tetradecanoyl-[acp] + Malonyl-[acyl-carrier protein] => 3-Oxohexadecanoyl-[acp]. Tetradecanoyl-[acp] + Malonyl-[acyl-carrier protein] <=> 3-Oxohexadecanoyl-[acp] + CO2 + Acyl-carrier protein (R04968, EC 2.3.1.179). Catalysed by 3-oxoacyl-[acyl-carrier-protein] synthase II: fabF.
Step 26: 3-Oxohexadecanoyl-[acp] <=> (3R)-3-Hydroxypalmitoyl-[acyl-carrier protein]. (3R)-3-Hydroxypalmitoyl-[acyl-carrier protein] + NADP+ <=> 3-Oxohexadecanoyl-[acp] + NADPH + H+ (R04543, EC 1.1.1.100). Catalysed by 3-oxoacyl-[acyl-carrier protein] reductase: fabG1, CKL_0780, fabG2.
Step 27: (3R)-3-Hydroxypalmitoyl-[acyl-carrier protein] <=> trans-Hexadec-2-enoyl-[acp]. (3R)-3-Hydroxypalmitoyl-[acyl-carrier protein] <=> trans-Hexadec-2-enoyl-[acp] + H2O (R04544, EC 4.2.1.59). Catalysed by 3-hydroxyacyl-[acyl-carrier-protein] dehydratase: fabZ.
Step 28: trans-Hexadec-2-enoyl-[acp] <=> Hexadecanoyl-[acp]. Hexadecanoyl-[acp] + NAD+ <=> trans-Hexadec-2-enoyl-[acp] + NADH + H+ (R04969, EC 1.3.1.9). Catalysed by enoyl-[acyl-carrier protein] reductase II: fabI.

Fatty acid biosynthesis, initiation (module M00082, complete in this genome)
Step 1: Acetyl-CoA <=> Malonyl-CoA. ATP + Acetyl-CoA + HCO3- <=> ADP + Orthophosphate + Malonyl-CoA (R00742, EC 6.4.1.2). Catalysed by acetyl-CoA carboxylase, biotin carboxylase subunit: accC (CKL_0110); acetyl-CoA carboxylase carboxyl transferase subunit alpha: accA (CKL_0112); acetyl-CoA carboxylase carboxyl transferase subunit beta: accD (CKL_0111); acetyl-CoA carboxylase biotin carboxyl carrier protein: accB (CKL_0108).
Step 2: Malonyl-CoA => Malonyl-[acyl-carrier protein]. Malonyl-CoA + Acyl-carrier protein <=> CoA + Malonyl-[acyl-carrier protein] (R01626, EC 2.3.1.39). Catalysed by [acyl-carrier-protein] S-malonyltransferase: fabD (CKL_0105), CKL_1732, CKL_2356.
Step 3: From the substrate of step 1: Acetyl-CoA => Acetyl-[acyl-carrier protein]. Reaction R01624. No gene is listed for this step.
Step 4: Acetyl-[acyl-carrier protein] + Malonyl-[acyl-carrier protein] => Acetoacetyl-[acp]. Reaction R04355 (fabF), as in step 1 of module M00083.
  Alternative to steps 3-4: Acetyl-CoA + Malonyl-[acyl-carrier protein] => Acetoacetyl-[acp]. Acetyl-CoA + Malonyl-[acyl-carrier protein] <=> Acetoacetyl-[acp] + CoA + CO2 (R10707, EC 2.3.1.180). Catalysed by 3-oxoacyl-[acyl-carrier-protein] synthase III: fabH1 (CKL_0102), CKL_2324, fabH2 (CKL_3513).

Further reactions
  Hexadecanoic acid => Palmitoyl-CoA. ATP + Hexadecanoic acid + CoA <=> AMP + Palmitoyl-CoA + Diphosphate (R01280, EC 6.2.1.3). Catalysed by long-chain-fatty-acid---CoA ligase: fadD (CKL_3026).
  Acyl-[acyl-carrier protein] + Malonyl-[acyl-carrier protein] => 3-Oxoacyl-[acyl-carrier protein]. Acyl-[acyl-carrier protein] + Malonyl-[acyl-carrier protein] <=> 3-Oxoacyl-[acyl-carrier protein] + CO2 + Acyl-carrier protein (R02768, EC 2.3.1.179). Catalysed by 3-oxoacyl-[acyl-carrier-protein] synthase II: fabF.
  3-Oxoacyl-[acyl-carrier protein] <=> (3R)-3-Hydroxyacyl-[acyl-carrier protein]. (3R)-3-Hydroxyacyl-[acyl-carrier protein] + NADP+ <=> 3-Oxoacyl-[acyl-carrier protein] + NADPH + H+ (R02767, EC 1.1.1.100). Catalysed by 3-oxoacyl-[acyl-carrier protein] reductase: fabG1, CKL_0780, fabG2.
  (3R)-3-Hydroxyacyl-[acyl-carrier protein] <=> trans-2,3-Dehydroacyl-[acyl-carrier protein]. (3R)-3-Hydroxyacyl-[acyl-carrier protein] <=> trans-2,3-Dehydroacyl-[acyl-carrier protein] + H2O (R10208, EC 4.2.1.59). Catalysed by 3-hydroxyacyl-[acyl-carrier-protein] dehydratase: fabZ.
  trans-2,3-Dehydroacyl-[acyl-carrier protein] <=> Acyl-[acyl-carrier protein]. Acyl-[acyl-carrier protein] + NAD+ <=> trans-2,3-Dehydroacyl-[acyl-carrier protein] + NADH + H+ (R01403, EC 1.3.1.9). Catalysed by enoyl-[acyl-carrier protein] reductase II: fabI.
  Hexadecanoyl-[acp] + Malonyl-[acyl-carrier protein] => 3-Oxostearoyl-[acp]. Hexadecanoyl-[acp] + Malonyl-[acyl-carrier protein] <=> 3-Oxostearoyl-[acp] + Acyl-carrier protein + CO2 (R07762, EC 2.3.1.179). Catalysed by 3-oxoacyl-[acyl-carrier-protein] synthase II: fabF.
  3-Oxostearoyl-[acp] <=> (3R)-3-Hydroxyoctadecanoyl-[acyl-carrier protein]. 3-Oxostearoyl-[acp] + NADPH + H+ <=> (3R)-3-Hydroxyoctadecanoyl-[acyl-carrier protein] + NADP+ (R07763, EC 1.1.1.100). Catalysed by 3-oxoacyl-[acyl-carrier protein] reductase: fabG1, CKL_0780, fabG2.
  (3R)-3-Hydroxyoctadecanoyl-[acyl-carrier protein] <=> (2E)-Octadecenoyl-[acp]. (3R)-3-Hydroxyoctadecanoyl-[acyl-carrier protein] <=> (2E)-Octadecenoyl-[acp] + H2O (R07764, EC 2.3.1.-, 4.2.1.-). Catalysed by 3-hydroxyacyl-[acyl-carrier-protein] dehydratase: fabZ.
  (2E)-Octadecenoyl-[acp] <=> Octadecanoyl-[acyl-carrier protein]. (2E)-Octadecenoyl-[acp] + NADH + H+ <=> Octadecanoyl-[acyl-carrier protein] + NAD+ (R07765, EC 1.3.1.9). Catalysed by enoyl-[acyl-carrier protein] reductase II: fabI.
  Long-chain fatty acid => Long-chain acyl-CoA. ATP + Long-chain fatty acid + CoA <=> AMP + Diphosphate + Long-chain acyl-CoA (R00390, EC 6.2.1.3). Catalysed by long-chain-fatty-acid---CoA ligase: fadD.

Other genes on the map
  acp1 (CKL_0103): Acp1 [K02078]
  CKL_1395: Hypothetical protein [K02078]
  acp2 (CKL_3027): Acp2 [K02078]

Modules complete in this genome
  beta-Oxidation, acyl-CoA synthesis (M00086)
  Fatty acid biosynthesis, initiation (M00082)
  Fatty acid biosynthesis, elongation (M00083)
